# RNA processing > pre-mRNA splicing > spliceosome-associated non-snRNP MOS4-associated complex (MAC) > core components > component CDC5/MAC1

Organism: Chlamydomonas reinhardtii
Source: MapMan bin assignment (PLAZA 5.0)

Genes assigned to this bin (1):
- CHLRE_03g197350v5 (uncharacterized protein)

Identifier: 16.2.5.1.2
Parent bin: RNA processing > pre-mRNA splicing > spliceosome-associated non-snRNP MOS4-associated complex (MAC) > core components
